Biosynthesis of various plant secondary metabolites - Variovorax sp. PMC12
KEGG pathway vam00999
Organism: Variovorax sp. PMC12 (Prokaryotes > Bacteria > Betaproteobacteria > Variovorax)
Derived from the reference map by orthology, which does not show that the pathway is active here.
Class: Metabolism > Biosynthesis of other secondary metabolites

[Reactions]
L-Methionine => S-Adenosyl-L-methionine. Orthophosphate + Diphosphate + S-Adenosyl-L-methionine <=> ATP + L-Methionine + H2O (R00177, EC 2.5.1.6). Catalysed by S-adenosylmethionine synthetase: C4F17_13450.
cis-beta-D-Glucosyl-2-hydroxycinnamate => cis-2-Hydroxycinnamate. cis-beta-D-Glucosyl-2-hydroxycinnamate + H2O <=> cis-2-Hydroxycinnamate + D-Glucose (R04998, EC 3.2.1.21). Catalysed by beta-glucosidase: C4F17_07840.
3-Dehydroshikimate => 3,5-Dehydroshikimate. 3-Dehydroshikimate + NADP+ <=> 3,5-Dehydroshikimate + NADPH + H+ (R12885, EC 1.1.1.25). Catalysed by shikimate dehydrogenase: C4F17_14505, C4F17_28660.
